Organism: Chenopodium quinoa
Source: MapMan bin assignment (PLAZA 5.0)

Genes assigned to this bin (6):
- AUR62002902
- LOC110718370 (transcription factor TGA2-like)
- LOC110727154 (transcription factor TGA2-like)
- LOC110691246 (transcription factor TGA2-like)
- LOC110711480 (transcription factor TGA2.3-like)
- LOC110710535 (transcription factor TGA2.3-like)

MapMan bin: External stimuli response > pathogen > defense mechanisms > systemic acquired resistance (SAR) > NPR1-interactive transcription factor (TGA)
Identifier: 26.9.3.1.2
Parent bin: External stimuli response > pathogen > defense mechanisms > systemic acquired resistance (SAR)
